7 > 3
Solanum tuberosum, MapMan bin assignment (Mercator4 v7, UniTato)

Identifier: 7.3
Parent bin: Coenzyme metabolism
Child terms with annotated genes: 7 > 3 > 2 (3); 7 > 3 > 1 (4)

7 > 3 > 2 (3):
Soltu.DM.09G029640, Soltu.DM.09G029630, Soltu.DM.12G002620

7 > 3 > 1 (4):
Soltu.DM.01G040830, Soltu.DM.09G005320, Soltu.DM.10G024410, Soltu.DM.12G001940
